MapMan bin: Nutrient uptake > nitrogen assimilation > nitrate uptake system > nitrate-CPK-NLP signalling network
Species: Triticum turgidum
Database: MapMan bin assignment (PLAZA 5.0)
Identifier: 25.1.2.4
Parent bin: Nutrient uptake > nitrogen assimilation > nitrate uptake system
Child terms with annotated genes: Nutrient uptake > nitrogen assimilation > nitrate uptake system > nitrate-CPK-NLP signalling network > transcription factor (NLP6/7) (2)

Nutrient uptake > nitrogen assimilation > nitrate uptake system > nitrate-CPK-NLP signalling network > transcription factor (NLP6/7) (2):
TRITD3Av1G069070, TRITD3Bv1G075210
